Alternate Carbon Metabolism in Rhodococcus rhodnii NBRC 100604
Subsystem of EMBL GEMs Rhodococcus rhodnii NBRC 100604, a genome-scale metabolic model of Rhodococcus rhodnii NBRC 100604. It holds 71 reactions and 62 genes.
The model file names no subsystems; reactions are grouped by the subsystem or pathway that their identifiers have in BiGG, VMH, KEGG or MetaCyc, so a group may be only a fragment of its pathway.

reaction | equation | compartment | EC | gene rule | PMID
3-hydroxycinnamate hydroxylase | 3-hydroxycinnamic acid + H+ + NADH + O2 -> 2,3-dihydroxicinnamic acid + H2O + NAD+ | cytosol | 1.14.13.127 | WP_010837349.1 | -
2,3-dihydroxycinnamate 1,2-dioxygenase | 2,3-dihydroxicinnamic acid + O2 -> H+ + 2-hydroxy-6-ketononatrienedioate | cytosol | 1.13.11.16 | WP_010836170.1 | -
2-hydroxy-6-ketononotrienedioate hydrolase | H2O + 2-hydroxy-6-ketononatrienedioate -> Fumarate + H+ + 2-Oxopent-4-enoate | cytosol | 3.7.1.14 | WP_010837217.1 | -
2-oxopent-4-enoate hydratase | H2O + 2-Oxopent-4-enoate -> 4-Hydroxy-2-oxopentanoate | cytosol | 4.2.1.80 | WP_010837021.1 or WP_010839356.1 | -
4-hydroxy-2-oxopentanoate aldolase | 4-Hydroxy-2-oxopentanoate -> Acetaldehyde + Pyruvate | cytosol | 4.1.3.39 | WP_010837023.1 | -
Aldehyde dehydrogenase (acetaldehyde, NAD) | Acetaldehyde + H2O + NAD+ -> Acetate + 2 H+ + NADH | cytosol | 1.2.1.5 | WP_010839247.1 or WP_010840305.1 or WP_040772302.1 or WP_051111110.1 | -
Aldehyde dehydrogenase (acetaldehyde, NADP) | Acetaldehyde + H2O + NADP+ -> Acetate + 2 H+ + NADPH | cytosol | 1.2.1.5 | WP_040772302.1 | -
Methylisocitrate lyase | Methylisocitrate <-> Pyruvate + Succinate | cytosol | 4.1.3.30 | WP_010839313.1 | -
3-(3-hydroxy-phenyl)propionate hydroxylase | 3-(3-hydroxy-phenyl)propionate + H+ + NADH + O2 -> 3-(2,3-Dihydroxyphenyl)propanoate + H2O + NAD+ | cytosol | 1.14.13.127 | WP_010837349.1 | -
2,3-dihydroxypheylpropionate 1,2-dioxygenase | 3-(2,3-Dihydroxyphenyl)propanoate + O2 -> H+ + 2-Hydroxy-6-oxonona-2,4-diene-1,9-dioate | cytosol | 1.13.11.16 | WP_010836170.1 | -
2-hydroxy-6-ketonona-2,4-dienedioic acid hydrolase | H2O + 2-Hydroxy-6-oxonona-2,4-diene-1,9-dioate -> H+ + 2-Oxopent-4-enoate + Succinate | cytosol | 3.7.1.14 | WP_010837217.1 | -
N-acetylglucosamine-6-phosphate deacetylase | N-Acetyl-D-glucosamine 6-phosphate + H2O -> Acetate + D-Glucosamine 6-phosphate | cytosol | 3.5.1.25 | - | -
Alcohol dehydrogenase (methanol) | Methanol + NAD+ <-> Formaldehyde + H+ + NADH | cytosol | 1.1.1.244 | - | -
Alcohol dehydrogenase (glycerol) | D-Glyceraldehyde + H+ + NADH <-> Glycerol + NAD+ | cytosol | 1.1.1.72 | - | -
Glycerol kinase | ATP + Glycerol -> ADP + Glycerol 3-phosphate + H+ | cytosol | 2.7.1.30 | WP_010839259.1 | -
Aldehyde dehydrogenase (propanal, NADP) | H2O + NADP+ + Propanal -> 2 H+ + NADPH + Propionate (n-C3:0) | cytosol | - | WP_040772302.1 | -
Acetate-CoA ligase (ADP-forming) | ATP + CoA + Propionate (n-C3:0) -> ADP + Phosphate + Propanoyl-CoA | cytosol | 6.2.1.13 | WP_010838347.1 | -
2-methylcitrate synthase | H2O + Oxaloacetate + Propanoyl-CoA -> 2-Methylcitrate + CoA + H+ | cytosol | 2.3.3.5 | - | -
2-methylcitrate dehydratase | 2-Methylcitrate -> Cis-2-Methylaconitate + H2O | cytosol | 4.2.1.79 | WP_010839312.1 | -
2-methylisocitrate dehydratase | Cis-2-Methylaconitate + H2O <-> Methylisocitrate | cytosol | 4.2.1.99 | - | -
Pyruvate synthase | 2-Oxobutanoate + CoA + Ferredoxin (oxidized form 4:2) <-> CO2 + H+ + Propanoyl-CoA + Ferredoxin (reduced form 4:2) | cytosol | - | - | -
3-methyl-2-oxobutanoate dehydrogenase (ferredoxin) | 3-Methyl-2-oxobutanoate + CoA + Ferredoxin (oxidized form 4:2) <-> CO2 + H+ + Isobutyryl-CoA + Ferredoxin (reduced form 4:2) | cytosol | - | - | -
3-methyl-2-oxopentanoate dehydrogenase (ferredoxin) | (S)-3-Methyl-2-oxopentanoate + CoA + Ferredoxin (oxidized form 4:2) <-> CO2 + H+ + 2-Methylbutanoyl-CoA + Ferredoxin (reduced form 4:2) | cytosol | - | - | -
Aldehyde dehydrogenase (butanal, NAD) | Butanal + H2O + NAD+ -> Butyrate (n-C4:0) + 2 H+ + NADH | cytosol | - | WP_010840305.1 | -
Arginine deiminase | L-Arginine + H2O -> L-Citrulline + Ammonium | cytosol | 3.5.3.6 | WP_010837080.1 | -
D(-)-tartrate dehydratase | D-tartrate -> H2O + Oxaloacetate | cytosol | 4.2.1.81 | WP_010838568.1 | -
Formyl-CoA Transferase | Formyl-CoA + Oxalate <-> Formate + Oxalyl-CoA | cytosol | 2.8.3.16 | WP_010837650.1 | -
Gluconokinase | ATP + D-Gluconate -> 6-Phospho-D-gluconate + ADP + H+ | cytosol | 2.7.1.12 | WP_010837706.1 | -
Glucuronate isomerase (D-glucuronate) | D-Glucuronate <-> D-Fructuronate | cytosol | 5.3.1.12 | - | -
Mannonate oxidoreductase | D-Mannonate + NAD+ <-> D-Fructuronate + H+ + NADH | cytosol | 1.1.1.57 | WP_010839859.1 | -
Hexokinase (D-fructose:ATP) | ATP + D-Fructose -> ADP + D-Fructose 6-phosphate + H+ | cytosol | 2.7.1.4 | WP_010839967.1 | -
Mannose-6-phosphate isomerase | D-Mannose 6-phosphate <-> D-Fructose 6-phosphate | cytosol | 5.3.1.8 | WP_040774376.1 | -
Hydroxypyruvate isomerase | Hydroxypyruvate <-> 2-Hydroxy-3-oxopropanoate | cytosol | 5.3.1.22 | - | -
Tartronate semialdehyde reductase | 2-Hydroxy-3-oxopropanoate + H+ + NADH <-> (R)-Glycerate + NAD+ | cytosol | 1.1.1.60 | WP_040773560.1 | -
Hydroxypyruvate reductase (NADH) | H+ + Hydroxypyruvate + NADH -> (R)-Glycerate + NAD+ | cytosol | 1.1.1.81 | WP_010839877.1 | -
Hydroxypyruvate reductase (NADPH) | H+ + Hydroxypyruvate + NADPH -> (R)-Glycerate + NADP+ | cytosol | 1.1.1.81 | WP_010839877.1 | -
Lactaldehyde dehydrogenase | H2O + L-Lactaldehyde + NAD+ -> 2 H+ + L-Lactate + NADH | cytosol | 1.2.1.22 | WP_010840305.1 or WP_040772302.1 | -
Lacaldehyde reductase (S-propane-1,2-diol forming) | H+ + L-Lactaldehyde + NADH <-> (S)-Propane-1,2-diol + NAD+ | cytosol | 1.1.1.77 | - | -
Maltodextrin phosphorylase (maltopentaose) | Maltopentaose + Phosphate <-> D-Glucose 1-phosphate + Maltotetraose | cytosol | 2.4.1.1 | - | -
Phosphoglucomutase | D-Glucose 1-phosphate <-> D-Glucose 6-phosphate | cytosol | 5.4.2.5 | WP_010837007.1 or WP_051111082.1 | -
Alpha,alpha-trehalose-phosphate synthase (UDP-forming) | D-Glucose 6-phosphate + UDPglucose -> H+ + Alpha,alpha'-Trehalose 6-phosphate + UDP | cytosol | 2.4.1.15 | WP_040775552.1 | -
Trehalose-phosphatase | H2O + Alpha,alpha'-Trehalose 6-phosphate -> Phosphate + Trehalose | cytosol | 3.1.3.12 | WP_010839467.1 or (WP_010839467.1 and WP_081634139.1) | -
Maltose trehalose isomerase | Trehalose <-> Maltose | cytosol | 5.4.99.16 | WP_010836266.1 or WP_010836405.1 | -
Maltooligosyltrehalose synthase (maltotetraose) | Maltotetraose -> Maltosyltrehalose | cytosol | - | - | -
Maltooligosyltrehalose trehalohydrolase (maltosyltrehalose) | H2O + Maltosyltrehalose -> Maltose + Trehalose | cytosol | - | - | -
Methylmalonyl-CoA mutase | Succinyl-CoA -> (R)-Methylmalonyl-CoA | cytosol | 5.4.99.2 | - | -
Methylmalonyl-CoA epimerase | (R)-Methylmalonyl-CoA <-> (S)-Methylmalonyl-CoA | cytosol | 5.1.99.1 | WP_010839439.1 | -
D-mannonate hydrolyase | D-Mannonate -> 2-Dehydro-3-deoxy-D-gluconate + H2O | cytosol | 4.2.1.8 | - | -
Phenylacetate-CoA ligase | ATP + CoA + Phenylacetic acid -> AMP + Phenylacetyl-CoA + Diphosphate | cytosol | 6.2.1.30 | WP_010838595.1 | -
Ring 1,2-phenylacetyl-CoA epoxidase (NADPH) | H+ + NADPH + O2 + Phenylacetyl-CoA -> H2O + NADP+ + Ring 1,2-epoxyphenylacetyl-CoA | cytosol | - | WP_010838590.1 and WP_010838592.1 and WP_010838594.1 and WP_040773618.1 and WP_081634170.1 | -
Ring 1,2-epoxyphenylacetyl-CoA isomerase (oxepin-CoA forming) | Ring 1,2-epoxyphenylacetyl-CoA <-> 2-oxepin-2(3H)-ylideneacetyl-CoA | cytosol | - | WP_010838589.1 | -
Oxepin-CoA hydrolase/ 3-oxo-5,6-dehydrosuberyl-CoA semialdehyde dehydrogenase (NADP+) | 2-oxepin-2(3H)-ylideneacetyl-CoA + 2 H2O + NADP+ -> 3-oxo-5,6-dehydrosuberyl-CoA + 2 H+ + NADPH | cytosol | - | WP_040773549.1 | -
3-oxo-5,6-dehydrosuberyl-CoA thiolase | 3-oxo-5,6-dehydrosuberyl-CoA + CoA -> 2,3-dehydroadipyl-CoA + Acetyl-CoA | cytosol | 2.3.1.223 | (WP_010837656.1 and WP_010838589.1) or (WP_010838589.1 and WP_040774159.1) | -
2,3-dehydroadipyl-CoA hydratase | 2,3-dehydroadipyl-CoA + H2O <-> (3S)-3-Hydroxyadipyl-CoA | cytosol | 4.2.1.17 | WP_010838799.1 or WP_051111195.1 | -
3-hydroxyadipyl-CoA dehydrogenase (NAD+) | (3S)-3-Hydroxyadipyl-CoA + NAD+ <-> H+ + NADH + 3-Oxoadipyl-CoA | cytosol | 1.1.1.35 | - | -
Phosphoglycolate phosphatase | 2-Phosphoglycolate + H2O -> Glycolate + Phosphate | cytosol | 3.1.3.18 | WP_010837264.1 or WP_010838642.1 | -
Glycolate oxidase | Glycolate + Ubiquinone-8 -> Glyoxylate + Ubiquinol-8 | cytosol | - | WP_010839250.1 | -
Glycolate oxidase | Glycolate + Menaquinone 8 -> Glyoxylate + Menaquinol 8 | cytosol | - | WP_010839250.1 | -
Glycolate oxidase | 2-Demethylmenaquinone 8 + Glycolate -> 2-Demethylmenaquinol 8 + Glyoxylate | cytosol | - | WP_010839250.1 | -
Phosphomannomutase | D-Mannose 1-phosphate <-> D-Mannose 6-phosphate | cytosol | 5.4.2.8 | WP_010836635.1 or WP_010839207.1 or WP_010839268.1 | -
Mannose 6-phosphate phosphatase | H2O + D-Mannose 6-phosphate -> D-Mannose + Phosphate | cytosol | - | WP_010836384.1 | -
Hexokinase (D-mannose:ATP) | ATP + D-Mannose -> ADP + H+ + D-Mannose 6-phosphate | cytosol | 2.7.1.7 | - | -
Phosphopentomutase 2 (deoxyribose) | 2-Deoxy-D-ribose 1-phosphate <-> 2-Deoxy-D-ribose 5-phosphate | cytosol | 5.4.2.7 | - | -
Deoxyribose-phosphate aldolase | 2-Deoxy-D-ribose 5-phosphate -> Acetaldehyde + Glyceraldehyde 3-phosphate | cytosol | 4.1.2.4 | WP_010838010.1 | -
Phenylpropanoate Dioxygenase | H+ + NADH + O2 + Phenylpropanoate -> Cis-3-(3-carboxyethyl)-3,5-cyclohexadiene-1,2-diol + NAD+ | cytosol | 1.14.12.19 | WP_010836165.1 and WP_010836168.1 and WP_010839448.1 and WP_040771971.1 | -
2,3-dihydroxyphenylpropionate dehydrogenase | Cis-3-(3-carboxyethyl)-3,5-cyclohexadiene-1,2-diol + NAD+ -> 3-(2,3-Dihydroxyphenyl)propanoate + H+ + NADH | cytosol | 1.3.1.87 | WP_010836163.1 | -
Ribokinase | ATP + D-Ribose -> ADP + H+ + Alpha-D-Ribose 5-phosphate | cytosol | 2.7.1.15 | WP_010838279.1 | -
Taurine dioxygenase | 2-Oxoglutarate + O2 + Taurine -> Aminoacetaldehyde + CO2 + H+ + Sulfite + Succinate | cytosol | 1.14.11.17 | WP_010837549.1 | -
UDPglucose 4-epimerase | UDPglucose <-> UDPgalactose | cytosol | 5.1.3.2 | WP_010836489.1 or WP_051111101.1 or WP_051111314.1 | -
Xylose isomerase | D-Xylose <-> D-Xylulose | cytosol | 5.3.1.5 | - | -
Xylulokinase | ATP + D-Xylulose -> ADP + H+ + D-Xylulose 5-phosphate | cytosol | 2.7.1.17 | WP_010839858.1 | -